# COX1 homodimer complex (Dual oxidase 1, bli-3, UniProt Q9NH90)

Organism: Caenorhabditis elegans
EC: 1.11.1.-; 1.6.3.1

## Regulation
COX1 homodimer complex activates (+) Prostaglandin E2

## Function
Plays a role in cuticle biogenesis (PubMed:11514595, PubMed:19406744, PubMed:23028364, PubMed:25480962). In complex with doxa-1 and tsp-15, produces reactive oxygen species (ROS), which are probably used by mlt-7 for tyrosine cross-linking, thus stabilizing cuticular extracellular matrix (PubMed:11514595, PubMed:19406744, PubMed:23028364). Required in combination with mlt-7 for correct formation of cross-links in cuticle collagens (PubMed:19406744). Association with the GTPase rho-1 promotes ROS production and this interaction may be modulated by memo-1, in order to control the oxidative stress response and longevity (PubMed:28085666).